Organism: Burkholderia paludis. Proteins placed by automatic annotation (unreviewed entries).

Member: acyl phosphate:glycerol-3-phosphate acyltransferase (EC 2.3.1.275). Genes: plsY (BPA30113_01889, A0A6J5DSF4)
  an acyl phosphate + sn-glycerol 3-phosphate = a 1-acyl-sn-glycero-3-phosphate + phosphate [RHEA:34075]
Member: phosphate acyltransferase (EC 2.3.1.274). Genes: plsX (BPA30113_06754, A0A6J5F7G0)
  a fatty acyl-[ACP] + phosphate = an acyl phosphate + holo-[ACP] [RHEA:42292]

Pathway: phospholipid metabolism (lipid metabolism) in Burkholderia paludis.
